EMBL GEMs Streptomyces olivaceus NRRL B 3009: Aromatic Compound degradation
Organism: Streptomyces olivaceus NRRL B 3009
7 reactions and 5 genes.
The model file names no subsystems; reactions are grouped by the subsystem or pathway that their identifiers have in BiGG, VMH, KEGG or MetaCyc, so a group may be only a fragment of its pathway.

1. Benzyl alcohol dehydrogenase (BZALDH), EC 1.1.1.90
   NAD+ + Benzyl alcohol ⇌ H+ + NADH + Benzaldehyde  (cytosol)
   Genes: WP_031043933.1

2. Benzaldehyde dehydrogenase (BZDH), EC 1.2.1.29
   H2O + NAD+ + Benzaldehyde → 2 H+ + NADH + Benzoate  (cytosol)
   Genes: WP_031032731.1 or WP_031048448.1

3. Benzoate CoA ligase (BCOALIG), EC 6.2.1.25
   ATP + CoA + 4 H+ + Benzoate → AMP + Diphosphate + Benzoyl-CoA  (cytosol)
   Genes: WP_078892439.1

4. Succinyl:benzoate CoA transferase (SUCBZT1)
   4 H+ + Succinyl-CoA + Benzoate ⇌ Succinate + Benzoyl-CoA  (cytosol)

5. Succinyl:4-hydroxybenzoate CoA transferase (SUCBZT2)
   4-Hydroxybenzoate + Succinyl-CoA ⇌ Succinate + 4 hydroxybenoyl CoA  (cytosol)

6. VNDH 2 (VNDH_2), EC 1.2.1.64
   H2O + NAD+ + 4-Hydroxybenzaldehyde → 4-Hydroxybenzoate + 2 H+ + NADH  (cytosol)
   Genes: WP_031048448.1 or WP_052410676.1

7. 4-hydroxybenzoate--coenzyme A ligase (BCOALIG2), EC 6.2.1.27
   4-Hydroxybenzoate + ATP + CoA → AMP + Diphosphate + 4 hydroxybenoyl CoA  (cytosol)
   Genes: WP_078892439.1